Glutathione biosynthesis in Catharus ustulatus

Class: Sulfur metabolism. Proteins placed by automatic annotation (unreviewed entries).

Sub-pathway: glutathione from L-cysteine and L-glutamate
Step 1 of 2: glutamate--cysteine ligase (EC 6.3.2.2). Genes: GCLC (A0A8C3VC77)
  L-cysteine + L-glutamate + ATP = gamma-L-glutamyl-L-cysteine + ADP + phosphate + H(+) [RHEA:13285]
Step 2 of 2: glutathione synthase (EC 6.3.2.3). Genes: GSS (A0A8C3URY0)
  gamma-L-glutamyl-L-cysteine + glycine + ATP = glutathione + ADP + phosphate + H(+) [RHEA:13557]
  gamma-L-glutamyl-(2S)-2-aminobutanoate + glycine + ATP = ophthalmate + ADP + phosphate + H(+) [RHEA:72075]

Not placed at a step:
Other members. Genes: GCLM (A0A8C3TQ98)
